RNA processing > RNA surveillance > exosome complex > associated co-factor activities > Nuclear Exosome Targeting (NEXT) activation complex
Lactuca sativa, MapMan bin assignment (PLAZA 5.0)

Identifier: 16.4.1.2.3
Parent bin: RNA processing > RNA surveillance > exosome complex > associated co-factor activities
Child terms with annotated genes: RNA processing > RNA surveillance > exosome complex > associated co-factor activities > Nuclear Exosome Targeting (NEXT) activation complex > RNA helicase component MTR4/HEN2 (2); RNA processing > RNA surveillance > exosome complex > associated co-factor activities > Nuclear Exosome Targeting (NEXT) activation complex > component RBM7 (3); RNA processing > RNA surveillance > exosome complex > associated co-factor activities > Nuclear Exosome Targeting (NEXT) activation complex > component ZCCHC8 (2)

RNA processing > RNA surveillance > exosome complex > associated co-factor activities > Nuclear Exosome Targeting (NEXT) activation complex > RNA helicase component MTR4/HEN2 (2):
- Lsat_1_v5_gn_5_104301
- Lsat_1_v5_gn_5_81421

RNA processing > RNA surveillance > exosome complex > associated co-factor activities > Nuclear Exosome Targeting (NEXT) activation complex > component RBM7 (3):
Lsat_1_v5_gn_8_63781 Lsat_1_v5_gn_6_111041 Lsat_1_v5_gn_1_24520

RNA processing > RNA surveillance > exosome complex > associated co-factor activities > Nuclear Exosome Targeting (NEXT) activation complex > component ZCCHC8 (2):
Lsat_1_v5_gn_4_175880 Lsat_1_v5_gn_8_37540
